Thiamine biosynthesis in Candidatus Moranella endobia PCVAL

Genome GCF_000364725.1 (Gammaproteobacteria); 1 of 11 orthologous groups present.

- ThiE, Thiamine monophosphate synthase (COG0352; EC 2.5.1.3): MPC_RS01325 (WP_013975801.1, 218 aa)
Not found in this genome: ThiC (COG0422), ThiD (COG0351), ThiS (COG2104), ThiI (COG0301), ThiG (COG2022), ThiH (COG1060), ThiL (COG0611), ThiM (COG2145), ThiN (COG1564), ThiR (COG1992)
